Organism: Angiostrongylus cantonensis. Proteins placed by automatic annotation (unreviewed entries).

Other members. Genes: A0A0K0D0K9

Pathway: protein neddylation (protein modification) in Angiostrongylus cantonensis.
